L-phenylalanine biosynthesis in Pandoraea captiosa

Class: Amino-acid biosynthesis. Proteins placed by automatic annotation (unreviewed entries).

Sub-pathway: phenylpyruvate from prephenate
Step 1 of 1: prephenate dehydratase (EC 4.2.1.51); chorismate mutase (EC 5.4.99.5). Genes: pheA (PCA31118_03275, A0A5E5A8W8)
  prephenate + H(+) = 3-phenylpyruvate + CO2 + H2O [RHEA:21648]
  chorismate = prephenate [RHEA:13897]
